5-phospho-alpha-D-ribose 1-diphosphate biosynthesis in Carboxydothermus pertinax

Class: Metabolic intermediate biosynthesis. Proteins placed by automatic annotation (unreviewed entries).

Sub-pathway: 5-phospho-alpha-D-ribose 1-diphosphate from D-ribose 5-phosphate (route I)
Step 1 of 1: ribose-phosphate diphosphokinase (EC 2.7.6.1). Genes: prs (cpu_13070, A0A1L8CV82)
  D-ribose 5-phosphate + ATP = 5-phospho-alpha-D-ribose 1-diphosphate + AMP + H(+) [RHEA:15609]

Not placed at a step:
Member: phosphopentomutase (EC 5.4.2.7). Genes: deoB (cpu_08480, A0A1L8CTU0)
  2-deoxy-alpha-D-ribose 1-phosphate = 2-deoxy-D-ribose 5-phosphate [RHEA:27658]
  alpha-D-ribose 1-phosphate = D-ribose 5-phosphate [RHEA:18793]
